# Arginine and proline metabolism - Paracoccus methylovorus
KEGG pathway pmeh00330
Organism: Paracoccus methylovorus (Prokaryotes > Bacteria > Alphaproteobacteria > Paracoccus)
Derived from the reference map by orthology, which does not show that the pathway is active here.
Class: Metabolism > Amino acid metabolism

Proline biosynthesis, glutamate => proline (module M00015, complete in this genome)
(1) L-Glutamate => L-Glutamyl 5-phosphate. ATP + L-Glutamate <=> ADP + L-Glutamyl 5-phosphate (R00239, EC 2.7.2.11). Catalysed by glutamate 5-kinase: JWJ88_05060.
(2) L-Glutamyl 5-phosphate => L-Glutamate 5-semialdehyde. L-Glutamate 5-semialdehyde + Orthophosphate + NADP+ <=> L-Glutamyl 5-phosphate + NADPH + H+ (R03313, EC 1.2.1.41). Catalysed by glutamate-5-semialdehyde dehydrogenase: JWJ88_13615.
(3) L-Glutamate 5-semialdehyde <=> (S)-1-Pyrroline-5-carboxylate. L-Glutamate 5-semialdehyde <=> (S)-1-Pyrroline-5-carboxylate + H2O (R03314). Non-enzymatic.
(4) (S)-1-Pyrroline-5-carboxylate <=> L-Proline. L-Proline + NADP+ <=> (S)-1-Pyrroline-5-carboxylate + NADPH + H+ (R01251, EC 1.5.1.2). Catalysed by pyrroline-5-carboxylate reductase: JWJ88_07515, JWJ88_08200.

Polyamine biosynthesis, arginine => ornithine => putrescine (module M00134, complete in this genome)
(1) L-Arginine => L-Ornithine. L-Arginine + H2O <=> L-Ornithine + Urea (R00551, EC 3.5.3.1). Catalysed by arginase: rocF (JWJ88_06850).
(2) L-Ornithine => Putrescine. L-Ornithine <=> Putrescine + CO2 (R00670, EC 4.1.1.17). Catalysed by ornithine decarboxylase: JWJ88_08875.

Proline degradation, proline => glutamate (module M00970, complete in this genome)
(1) L-Proline => (S)-1-Pyrroline-5-carboxylate. L-Proline + Quinone <=> (S)-1-Pyrroline-5-carboxylate + Hydroquinone (R01253, EC 1.5.5.2). Catalysed by RHH-type transcriptional regulator, proline utilization regulon repressor / proline dehydrogenase / delta 1-pyrroline-5-carboxylate dehydrogenase: putA (JWJ88_05870).
(2) (S)-1-Pyrroline-5-carboxylate <=> L-Glutamate 5-semialdehyde. L-Glutamate 5-semialdehyde <=> (S)-1-Pyrroline-5-carboxylate + H2O (R03314). Non-enzymatic.
(3) L-Glutamate 5-semialdehyde => L-Glutamate. L-Glutamate 5-semialdehyde + NADP+ + H2O <=> L-Glutamate + NADPH + H+ (R13148, EC 1.2.1.88). Catalysed by RHH-type transcriptional regulator, proline utilization regulon repressor / proline dehydrogenase / delta 1-pyrroline-5-carboxylate dehydrogenase: putA.

GABA biosynthesis, prokaryotes, putrescine => GABA (module M00136, partly present)
(1) Putrescine => gamma-L-Glutamylputrescine. Reaction R07414. No gene is listed for this step.
(2) gamma-L-Glutamylputrescine => gamma-Glutamyl-gamma-aminobutyraldehyde. gamma-L-Glutamylputrescine + H2O + Oxygen <=> gamma-Glutamyl-gamma-aminobutyraldehyde + Ammonia + Hydrogen peroxide (R07415, EC 1.4.3.-). Catalysed by gamma-glutamylputrescine oxidase: JWJ88_05255.
(3) gamma-Glutamyl-gamma-aminobutyraldehyde => 4-(L-gamma-Glutamylamino)butanoate. gamma-Glutamyl-gamma-aminobutyraldehyde + NAD+ + H2O <=> 4-(L-gamma-Glutamylamino)butanoate + NADH + H+ (R07417, EC 1.2.1.99). Catalysed by 4-(gamma-glutamylamino)butanal dehydrogenase: JWJ88_18820, JWJ88_20665. Alternatively: gamma-Glutamyl-gamma-aminobutyraldehyde + NADP+ + H2O <=> 4-(L-gamma-Glutamylamino)butanoate + NADPH + H+ (R07418, EC 1.2.1.99). Catalysed by 4-(gamma-glutamylamino)butanal dehydrogenase: JWJ88_18820, JWJ88_20665.
(4) 4-(L-gamma-Glutamylamino)butanoate => 4-Aminobutanoate. Reaction R07419. No gene is listed for this step.

Further reactions
- N4-Acetylaminobutanal => 4-Acetamidobutanoate. N4-Acetylaminobutanal + NAD+ + H2O <=> 4-Acetamidobutanoate + NADH + H+ (R05050, EC 1.2.1.3). Catalysed by aldehyde dehydrogenase (NAD+): JWJ88_20735, JWJ88_21605, JWJ88_00275, JWJ88_06165.
- (S)-1-Pyrroline-5-carboxylate <=> L-Proline. L-Proline + NAD+ <=> (S)-1-Pyrroline-5-carboxylate + NADH + H+ (R01248, EC 1.5.1.2). Catalysed by pyrroline-5-carboxylate reductase: JWJ88_07515, JWJ88_08200.
- 4-Guanidinobutanamide => 4-Guanidinobutanoate. 4-Guanidinobutanamide + H2O <=> 4-Guanidinobutanoate + Ammonia (R03180, EC 3.5.1.4). Catalysed by amidase: JWJ88_15220, JWJ88_18790, JWJ88_12165.
- Octopine => L-Arginine. Octopine + H2O + Acceptor <=> L-Arginine + Pyruvate + Reduced acceptor (R12707). Catalysed by octopine oxidase subunit A: JWJ88_19390; octopine oxidase subunit B: JWJ88_19400.
- 4-Aminobutyraldehyde => 4-Aminobutanoate. 4-Aminobutyraldehyde + NADP+ + H2O <=> 4-Aminobutanoate + NADPH + H+ (R01986, EC 1.2.1.3). Catalysed by aldehyde dehydrogenase (NAD+): JWJ88_20735, JWJ88_21605, JWJ88_00275, JWJ88_06165.
- 4-Aminobutyraldehyde => 4-Aminobutanoate. 4-Aminobutyraldehyde + NAD+ + H2O <=> 4-Aminobutanoate + NADH + H+ (R02549, EC 1.2.1.3). Catalysed by aldehyde dehydrogenase (NAD+): JWJ88_20735, JWJ88_21605, JWJ88_00275, JWJ88_06165.
- Carboxyspermidine => Spermidine. Carboxyspermidine <=> Spermidine + CO2 (R09081, EC 4.1.1.96). Catalysed by carboxynorspermidine decarboxylase: nspC (JWJ88_20265).
- Creatine => Urea + Sarcosine. Creatine + H2O <=> Sarcosine + Urea (R01566, EC 3.5.3.3). Catalysed by creatinase: JWJ88_12700.
- Creatinine <=> Creatine. Creatinine + H2O <=> Creatine (R01884, EC 3.5.2.10). Catalysed by creatinine amidohydrolase: JWJ88_18550, JWJ88_12695.
- N-Methylhydantoin <=> N-Carbamoylsarcosine. ATP + N-Methylhydantoin + 2 H2O <=> ADP + Orthophosphate + N-Carbamoylsarcosine (R03187, EC 3.5.2.14). Catalysed by N-methylhydantoinase A: JWJ88_21055; N-methylhydantoinase B: JWJ88_19275, JWJ88_21050.
- L-Glutamate 5-semialdehyde => L-Glutamate. L-Glutamate 5-semialdehyde + NAD+ + H2O <=> L-Glutamate + NADH + H+ (R00245, EC 1.2.1.88). Catalysed by RHH-type transcriptional regulator, proline utilization regulon repressor / proline dehydrogenase / delta 1-pyrroline-5-carboxylate dehydrogenase: putA.
- (S)-1-Pyrroline-5-carboxylate => L-Glutamate. (S)-1-Pyrroline-5-carboxylate + NAD+ + 2 H2O <=> L-Glutamate + NADH + H+ (R00707, EC 1.2.1.88). Catalysed by RHH-type transcriptional regulator, proline utilization regulon repressor / proline dehydrogenase / delta 1-pyrroline-5-carboxylate dehydrogenase: putA.
- L-1-Pyrroline-3-hydroxy-5-carboxylate => Hydroxyproline. Hydroxyproline + NAD+ <=> L-1-Pyrroline-3-hydroxy-5-carboxylate + NADH + H+ (R03291, EC 1.5.1.2). Catalysed by pyrroline-5-carboxylate reductase: JWJ88_07515, JWJ88_08200.
- L-1-Pyrroline-3-hydroxy-5-carboxylate => Hydroxyproline. Hydroxyproline + NADP+ <=> L-1-Pyrroline-3-hydroxy-5-carboxylate + NADPH + H+ (R03293, EC 1.5.1.2). Catalysed by pyrroline-5-carboxylate reductase: JWJ88_07515, JWJ88_08200.
- L-4-Hydroxyglutamate semialdehyde => L-erythro-4-Hydroxyglutamate. L-erythro-4-Hydroxyglutamate + NADH + H+ <=> L-4-Hydroxyglutamate semialdehyde + NAD+ + H2O (R05051, EC 1.2.1.88). Catalysed by RHH-type transcriptional regulator, proline utilization regulon repressor / proline dehydrogenase / delta 1-pyrroline-5-carboxylate dehydrogenase: putA.
- L-erythro-4-Hydroxyglutamate => (4R)-4-Hydroxy-2-oxoglutarate. L-erythro-4-Hydroxyglutamate + 2-Oxoglutarate <=> (4R)-4-Hydroxy-2-oxoglutarate + L-Glutamate (R05052, EC 2.6.1.1). Catalysed by aspartate aminotransferase: JWJ88_03435; aspartate aminotransferase: JWJ88_02290.
- L-erythro-4-Hydroxyglutamate => (4R)-4-Hydroxy-2-oxoglutarate. D-Aspartate + (4R)-4-Hydroxy-2-oxoglutarate <=> Oxaloacetate + L-erythro-4-Hydroxyglutamate (R05053, EC 2.6.1.21). Catalysed by D-alanine transaminase: JWJ88_07330.
- L-1-Pyrroline-3-hydroxy-5-carboxylate => L-erythro-4-Hydroxyglutamate. L-1-Pyrroline-3-hydroxy-5-carboxylate + NAD+ + 2 H2O <=> L-erythro-4-Hydroxyglutamate + NADH + H+ (R04444, EC 1.2.1.88). Catalysed by RHH-type transcriptional regulator, proline utilization regulon repressor / proline dehydrogenase / delta 1-pyrroline-5-carboxylate dehydrogenase: putA.
- L-1-Pyrroline-3-hydroxy-5-carboxylate => L-erythro-4-Hydroxyglutamate. L-1-Pyrroline-3-hydroxy-5-carboxylate + NADP+ + 2 H2O <=> L-erythro-4-Hydroxyglutamate + NADPH + H+ (R04445, EC 1.2.1.88). Catalysed by RHH-type transcriptional regulator, proline utilization regulon repressor / proline dehydrogenase / delta 1-pyrroline-5-carboxylate dehydrogenase: putA.
- Peptide => L-Proline. Peptide + H2O <=> L-Proline + Peptide (R00135, EC 3.4.11.5). Catalysed by proline iminopeptidase: pip (JWJ88_01005).
- trans-3-Hydroxy-L-proline => 1-Pyrroline-2-carboxylate. trans-3-Hydroxy-L-proline <=> 1-Pyrroline-2-carboxylate + H2O (R04374, EC 4.2.1.77). Catalysed by trans-L-3-hydroxyproline dehydratase: JWJ88_18835.
- Carboxynorspermidine => Norspermidine. Carboxynorspermidine <=> Norspermidine + CO2 (R09082, EC 4.1.1.96). Catalysed by carboxynorspermidine decarboxylase: nspC.
- cis-3-Hydroxy-L-proline => 1-Pyrroline-2-carboxylate. cis-3-Hydroxy-L-proline <=> 1-Pyrroline-2-carboxylate + H2O (R11625, EC 4.2.1.171). Catalysed by cis-L-3-hydroxyproline dehydratase: JWJ88_18830.

Modules complete in this genome
- Polyamine biosynthesis, arginine => ornithine => putrescine (M00134)
- Proline biosynthesis, glutamate => proline (M00015)
- Proline degradation, proline => glutamate (M00970)
